One subsystem of EMBL GEMs Algoriphagus mannitolivorans DSM 15301, a genome-scale metabolic model of Algoriphagus mannitolivorans DSM 15301: 3 reactions and 1 gene.
The model file names no subsystems; reactions are grouped by the subsystem or pathway that their identifiers have in BiGG, VMH, KEGG or MetaCyc, so a group may be only a fragment of its pathway.

reaction | equation | compartment | EC | gene rule | PMID
FMN reductase  NADPH dependent | FMN + H+ + Nicotinamide adenine dinucleotide phosphate - reduced -> Nicotinamide adenine dinucleotide phosphate + Flavin mononucleotide reduced | cytosol | - | - | -
NADH dehydrogenase  Menaquinone 7  no proton | H+ + Nicotinamide adenine dinucleotide - reduced + Menaquinone 7 -> Nicotinamide adenine dinucleotide + Menaquinol 7 | cytosol | - | WP_026952962.1 | -
Nitrate reductase | 2 H+ [cytosol] + Nitrate [cytosol] + Menaquinol 7 [cytosol] -> H2O [cytosol] + Nitrite [cytosol] + 2 H+ [extracellular space] + Menaquinone 7 [cytosol] | several | - | - | -

Subsystem: Membrane bioenergetics